Organism: Nocardia transvalensis. Proteins placed by automatic annotation (unreviewed entries).

Sub-pathway: D-glyceraldehyde 3-phosphate and beta-D-fructose 6-phosphate from D-ribose 5-phosphate and D-xylulose 5-phosphate (non-oxidative stage)
Step 2 of 3: transaldolase (EC 2.2.1.2). Genes: tal (BJY24_004804, A0A7W9PGU5)
  D-sedoheptulose 7-phosphate + D-glyceraldehyde 3-phosphate = D-erythrose 4-phosphate + beta-D-fructose 6-phosphate [RHEA:17053]

Sub-pathway: D-ribulose 5-phosphate from D-glucose 6-phosphate (oxidative stage)
Step 1 of 3: glucose-6-phosphate dehydrogenase (NADP(+)) (EC 1.1.1.49); glucose-6-phosphate dehydrogenase [NAD(P)(+)] (EC 1.1.1.363). Genes: zwf (BJY24_004803, A0A7W9PH18)
  D-glucose 6-phosphate + NADP(+) = 6-phospho-D-glucono-1,5-lactone + NADPH + H(+) [RHEA:15841]
Step 2 of 3: 6-phosphogluconolactonase (EC 3.1.1.31). Genes: pgl (BJY24_004801, A0A7W9UJY6), pgl (BJY24_006554, A0A7W9ULR8)
  6-phospho-D-glucono-1,5-lactone + H2O = 6-phospho-D-gluconate + H(+) [RHEA:12556]

Pathway: pentose phosphate pathway (carbohydrate degradation) in Nocardia transvalensis.
